A KEGG organism pathway
Organism: Thermococcus litoralis (Prokaryotes > Archaea > Methanobacteriota > Thermococcus)
Projected from a reference pathway through KEGG orthologs, so not all of it need apply to this organism.

Reactions
* 2-Oxoglutarate <=> Succinyl-CoA. 2 Reduced ferredoxin + Succinyl-CoA + CO2 + 2 H+ <=> 2 Oxidized ferredoxin + 2-Oxoglutarate + CoA (R01197, EC 1.2.7.11, 1.2.7.3). Catalysed by 2-oxoglutarate/2-oxoacid ferredoxin oxidoreductase subunit alpha: OCC_04113, OCC_04128, OCC_12381; 2-oxoglutarate/2-oxoacid ferredoxin oxidoreductase subunit beta: OCC_04108, OCC_04123, OCC_12386; 2-oxoglutarate ferredoxin oxidoreductase subunit delta: OCC_04133; 2-oxoglutarate ferredoxin oxidoreductase subunit gamma: OCC_04103, OCC_04118.
* Fumarate <=> (S)-Malate. (S)-Malate <=> Fumarate + H2O (R01082, EC 4.2.1.2). Catalysed by fumarate hydratase subunit alpha: OCC_11212; fumarate hydratase subunit beta: OCC_11217.
* Pyruvate <=> Acetyl-CoA. 2 Reduced ferredoxin + Acetyl-CoA + CO2 + 2 H+ <=> 2 Oxidized ferredoxin + Pyruvate + CoA (R01196, EC 1.2.7.1, 1.2.7.11). Catalysed by pyruvate ferredoxin oxidoreductase alpha subunit: porA (OCC_07476); pyruvate ferredoxin oxidoreductase beta subunit: OCC_07471; pyruvate ferredoxin oxidoreductase delta subunit: porD (OCC_07481); 2-oxoglutarate/2-oxoacid ferredoxin oxidoreductase subunit alpha: OCC_04113, OCC_04128, OCC_12381; 2-oxoglutarate/2-oxoacid ferredoxin oxidoreductase subunit beta: OCC_04108, OCC_04123, OCC_12386; 2-oxoisovalerate/pyruvate ferredoxin oxidoreductase gamma subunit: OCC_07501.
* Oxaloacetate => Phosphoenolpyruvate. GTP + Oxaloacetate <=> GDP + Phosphoenolpyruvate + CO2 (R00431, EC 4.1.1.32). Catalysed by phosphoenolpyruvate carboxykinase (GTP): OCC_11542.
* Oxaloacetate => Phosphoenolpyruvate. ITP + Oxaloacetate <=> IDP + Phosphoenolpyruvate + CO2 (R00726, EC 4.1.1.32). Catalysed by phosphoenolpyruvate carboxykinase (GTP): OCC_11542.
* Pyruvate => Oxaloacetate. ATP + Pyruvate + HCO3- <=> ADP + Orthophosphate + Oxaloacetate (R00344, EC 6.4.1.1). Catalysed by pyruvate carboxylase subunit B: OCC_09596.

Compounds on the reference map, across all species
Pyruvate; Acetyl-CoA; 2-Oxoglutarate; Oxaloacetate; Succinate; Thiamin diphosphate; Phosphoenolpyruvate; Succinyl-CoA; Fumarate; (S)-Malate; Citrate; Isocitrate; cis-Aconitate; 2-(alpha-Hydroxyethyl)thiamine diphosphate; Oxalosuccinate; 3-Carboxy-1-hydroxypropyl-ThPP; Enzyme N6-(lipoyl)lysine; Enzyme N6-(dihydrolipoyl)lysine; [Dihydrolipoyllysine-residue succinyltransferase] S-succinyldihydrolipoyllysine; [Dihydrolipoyllysine-residue acetyltransferase] S-acetyldihydrolipoyllysine

Name of this pathway: Citrate cycle (TCA cycle) - Thermococcus litoralis
KEGG pathway tlt00020
Class: Metabolism > Carbohydrate metabolism

The citrate cycle (TCA cycle, Krebs cycle) is an important aerobic pathway for the final steps of the oxidation of carbohydrates and fatty acids. The cycle starts with acetyl-CoA, the activated form of acetate, derived from glycolysis and pyruvate oxidation for carbohydrates and from beta oxidation of fatty acids. The two-carbon acetyl group in acetyl-CoA is transferred to the four-carbon compound of oxaloacetate to form the six-carbon compound of citrate. In a series of reactions two carbons in citrate are oxidized to CO2 and the reaction pathway supplies NADH for use in the oxidative phosphorylation and other metabolic processes. The pathway also supplies important precursor metabolites including 2-oxoglutarate. At the end of the cycle the remaining four-carbon part is transformed back to oxaloacetate. According to the genome sequence data, many organisms seem to lack genes for the full cycle, but contain genes for specific segments.

Modules complete in this genome
* Gluconeogenesis, oxaloacetate => fructose-6P (M00003)
* Pyruvate oxidation, pyruvate => acetyl-CoA (M00307)

Related pathways
* Glycolysis / Gluconeogenesis; Fatty acid biosynthesis; Fatty acid degradation; Oxidative phosphorylation; Arginine biosynthesis; Alanine, aspartate and glutamate metabolism; Valine, leucine and isoleucine degradation; Tyrosine metabolism; D-Amino acid metabolism; Glyoxylate and dicarboxylate metabolism
